# RNA biosynthesis > RNA polymerase II-dependent transcription > transcription elongation > SPT4-SPT5 transcription elongation complex

Organism: Anthoceros agrestis
Source: MapMan bin assignment (PLAZA 5.0)

RNA biosynthesis > RNA polymerase II-dependent transcription > transcription elongation > SPT4-SPT5 transcription elongation complex > component SPT4 (1):
- AagrBONN_evm.TU.Sc2ySwM_344.5487

RNA biosynthesis > RNA polymerase II-dependent transcription > transcription elongation > SPT4-SPT5 transcription elongation complex > component SPT5 (2):
- AagrBONN_evm.TU.Sc2ySwM_369.275
- AagrBONN_evm.TU.Sc2ySwM_369.277

Identifier: 15.3.5.3
Parent bin: RNA biosynthesis > RNA polymerase II-dependent transcription > transcription elongation
Child terms with annotated genes: RNA biosynthesis > RNA polymerase II-dependent transcription > transcription elongation > SPT4-SPT5 transcription elongation complex > component SPT4 (1); RNA biosynthesis > RNA polymerase II-dependent transcription > transcription elongation > SPT4-SPT5 transcription elongation complex > component SPT5 (2)
